L-arginine biosynthesis in Chlamydia serpentis

Class: Amino-acid biosynthesis. Proteins placed by automatic annotation (unreviewed entries).

Other members. Genes: argR (C10C_0169, A0A2R8FA93)
